L-kynurenine degradation in Pseudofrankia asymbiotica

Class: Amino-acid degradation. Proteins placed by automatic annotation (unreviewed entries).

Sub-pathway: L-alanine and anthranilate from L-kynurenine
Step 1 of 1: kynureninase (EC 3.7.1.3). Genes: kynU (BL253_10990, A0A1V2IF31)
  L-kynurenine + H2O = anthranilate + L-alanine + H(+) [RHEA:16813]
  3-hydroxy-L-kynurenine + H2O = 3-hydroxyanthranilate + L-alanine + H(+) [RHEA:25143]
